Carbohydrate-active enzymes of one genome, by CAZy family (locus or protein name [GenBank protein]).
Glycoside Hydrolases (GH) in 9 proteins; GlycosylTransferases (GT) in 23 proteins; Carbohydrate Esterases (CE) in 4 proteins; Carbohydrate-Binding Modules (CBM) in 3 proteins

GH3 (1): AB9R83_06300 (NagZ) [XPH42190.1]
GH23 (2): AB9R83_04605 [XPH41885.1]; AB9R83_04240 (MltF) [XPH41818.1]
GH23+CBM50+CBM50 (1): AB9R83_04655 [XPH41894.1]
GH73 (1): AB9R83_10320 (FlgJ) [XPH40146.1]
GH103 (2): AB9R83_09070 [XPH39911.1]; AB9R83_03745 (MltB) [XPH41727.1]
GH109 (1): AB9R83_06575 (fragment) [XPH42242.1]
GHnc (1): AB9R83_10290 [XPH40141.1]
GT2 (2): AB9R83_00845 [XPH41213.1]; AB9R83_11280 (fragment) [XPH40328.1]
GT2+GT2 (1): AB9R83_11330 [XPH40338.1]
GT4 (1): AB9R83_11235 [XPH40320.1]
GT4+CE4 (1): AB9R83_00895 [XPH41223.1]
GT4+GT4 (1): AB9R83_11240 [XPH40321.1]
GT9 (4): AB9R83_00870 (WaaF) [XPH41218.1]; AB9R83_00875 [XPH41219.1]; AB9R83_00850 [XPH41214.1]; AB9R83_00840 [XPH41212.1]
GT19 (1): AB9R83_04565 (LpxB) [XPH42478.1]
GT25 (1): AB9R83_00890 [XPH41222.1]
GT28 (1): AB9R83_01800 (MurG) [XPH41382.1]
GT30 (1): AB9R83_00865 (WaaA) [XPH41217.1]
GT32 (1): AB9R83_00765 [XPH41197.1]
GT51 (3): AB9R83_11505 [XPH40369.1]; AB9R83_06700 (MtgA) [XPH42264.1]; AB9R83_01260 (MrcB) [XPH41286.1]
GT107+GT107 (1): AB9R83_11385 [XPH40347.1]
GT119 (2): AB9R83_01795 (FtsW) [XPH41381.1]; AB9R83_03750 (RodA) [XPH41728.1]
GTnc (2): AB9R83_11335 [XPH42519.1]; AB9R83_11295 [XPH40331.1]
CE4 (1): AB9R83_12580 (PuuE) [XPH40568.1]
CE9 (1): AB9R83_05900 (NagA) [XPH42114.1]
CE11 (1): AB9R83_01830 (LpxC) [XPH41388.1]
CBM50 (1): AB9R83_02895 [XPH42467.1]
CBM50+CBM50 (1): AB9R83_11700 [XPH40402.1]

Together, these records describe Oceanimonas smirnovii OS2020-127.